One subsystem of EMBL GEMs Ochrobactrum pseudogrignonense K8, a genome-scale metabolic model of Ochrobactrum pseudogrignonense K8: 3 reactions and 5 genes.
The model file names no subsystems; reactions are grouped by the subsystem or pathway that their identifiers have in BiGG, VMH, KEGG or MetaCyc, so a group may be only a fragment of its pathway.

reaction | equation | compartment | EC | gene rule | PMID
4 hydroxyphenylacetate 3 monooxygenase FADH2 | FADH2 + O2 + 4-Hydroxyphenylacetate => FAD + H2O + 3-4-Dihydroxyphenylacetate | cytosol | 1.14.14.9 | WP_064322361.1 | -
3 4 dihydroxyphenylacetate 2 3 dioxygenase | O2 + 3-4-Dihydroxyphenylacetate => H+ + 2-Hydroxy-5-carboxymethylmuconate-Semialdehyde | cytosol | 1.13.11.15 | - | -
5 carboxy 2 oxohept 3 enedioate decarboxylation | H+ + 5-Carboxy-2-oxohept-3-enedioate => CO2 + 2-Hydroxyhepta-2-4-dienedioate | cytosol | - | L7D45_RS19225 [WP_007881143_1] or WP_064320015.1 or WP_064320117.1 or WP_064321271.1 | -

Genes: WP_064322361.1, L7D45_RS19225, WP_064320015.1, WP_064320117.1, WP_064321271.1

Subsystem: 4 hydroxyphenylacetate catabolism